Selenocysteinyl-tRNA(Sec) biosynthesis in Pseudomonas tructae

Class: Aminoacyl-tRNA biosynthesis. Proteins placed by automatic annotation (unreviewed entries).

Sub-pathway: L-seryl-tRNA(Sec) from L-serine and tRNA(Sec)
Step 1 of 1: serine--tRNA ligase (EC 6.1.1.11). Genes: serS (EXN22_11135, A0A411MHP2)
  tRNA(Ser) + L-serine + ATP = L-seryl-tRNA(Ser) + AMP + diphosphate + H(+) [RHEA:12292]
  tRNA(Sec) + L-serine + ATP = L-seryl-tRNA(Sec) + AMP + diphosphate + H(+) [RHEA:42580]

Sub-pathway: selenocysteinyl-tRNA(Sec) from L-seryl-tRNA(Sec) (bacterial route)
Step 1 of 1: L-seryl-tRNA(Sec) selenium transferase (EC 2.9.1.1). Genes: selA (EXN22_24660, A0A411MPF3)
  L-seryl-tRNA(Sec) + selenophosphate + H(+) = L-selenocysteinyl-tRNA(Sec) + phosphate [RHEA:22728]
